A KEGG organism pathway
Organism: Fusobacterium varium (Prokaryotes > Bacteria > Fusobacteriota > Fusobacterium)
Genes are placed on KEGG's reference pathway by orthology. The organism may not use every step.

## Reaction sequence 1
(1) D-Fructose 6-phosphate => D-Glucosamine 6-phosphate. L-Glutamine + D-Fructose 6-phosphate <=> L-Glutamate + D-Glucosamine 6-phosphate (R00768, EC 2.6.1.16). Catalysed by glutamine---fructose-6-phosphate transaminase (isomerizing): FV113G1_26810.
(2) D-Glucosamine 6-phosphate <=> alpha-D-Glucosamine 1-phosphate. alpha-D-Glucosamine 1-phosphate <=> D-Glucosamine 6-phosphate (R02060, EC 5.4.2.10). Catalysed by phosphoglucosamine mutase: glmM (FV113G1_34030).
(3) alpha-D-Glucosamine 1-phosphate => N-Acetyl-alpha-D-glucosamine 1-phosphate. Acetyl-CoA + alpha-D-Glucosamine 1-phosphate <=> CoA + N-Acetyl-alpha-D-glucosamine 1-phosphate (R05332, EC 2.3.1.157). Catalysed by bifunctional UDP-N-acetylglucosamine pyrophosphorylase / glucosamine-1-phosphate N-acetyltransferase: glmU (FV113G1_29610).
(4) N-Acetyl-alpha-D-glucosamine 1-phosphate => UDP-N-acetyl-alpha-D-glucosamine. UTP + N-Acetyl-alpha-D-glucosamine 1-phosphate <=> Diphosphate + UDP-N-acetyl-alpha-D-glucosamine (R00416, EC 2.7.7.23). Catalysed by bifunctional UDP-N-acetylglucosamine pyrophosphorylase / glucosamine-1-phosphate N-acetyltransferase: glmU.
(5) UDP-N-acetyl-alpha-D-glucosamine => UDP-N-acetyl-3-(1-carboxyvinyl)-D-glucosamine. Phosphoenolpyruvate + UDP-N-acetyl-alpha-D-glucosamine <=> UDP-N-acetyl-3-(1-carboxyvinyl)-D-glucosamine + Orthophosphate (R00660, EC 2.5.1.7). Catalysed by UDP-N-acetylglucosamine 1-carboxyvinyltransferase: murA (FV113G1_01880).
(6) UDP-N-acetyl-3-(1-carboxyvinyl)-D-glucosamine => UDP-N-acetylmuramate. UDP-N-acetylmuramate + NAD+ <=> UDP-N-acetyl-3-(1-carboxyvinyl)-D-glucosamine + NADH + H+ (R03191, EC 1.3.1.98). Catalysed by UDP-N-acetylmuramate dehydrogenase: murB (FV113G1_35000). Alternatively: UDP-N-acetylmuramate + NADP+ <=> UDP-N-acetyl-3-(1-carboxyvinyl)-D-glucosamine + NADPH + H+ (R03192, EC 1.3.1.98). Catalysed by UDP-N-acetylmuramate dehydrogenase: murB.

## Reaction sequence 2
(1) alpha-D-Glucose => alpha-D-Glucose 6-phosphate. ATP + alpha-D-Glucose <=> ADP + alpha-D-Glucose 6-phosphate (R01786, EC 2.7.1.2). Catalysed by glucokinase: FV113G1_33290, FV113G1_29550.
(2) alpha-D-Glucose 6-phosphate <=> D-Glucose 1-phosphate. D-Glucose 1-phosphate <=> alpha-D-Glucose 6-phosphate (R00959, EC 5.4.2.2). Catalysed by phosphoglucomutase: FV113G1_24200, FV113G1_10250.
(3) D-Glucose 1-phosphate <=> UDP-glucose. UTP + D-Glucose 1-phosphate <=> Diphosphate + UDP-glucose (R00289, EC 2.7.7.9). Catalysed by UTP--glucose-1-phosphate uridylyltransferase: gtaB (FV113G1_24450).

## Reaction sequence 3
(1) alpha-D-Galactose => alpha-D-Galactose 1-phosphate. ATP + alpha-D-Galactose <=> ADP + alpha-D-Galactose 1-phosphate (R01092, EC 2.7.1.6). Catalysed by galactokinase: galK (FV113G1_28890).
(2) alpha-D-Galactose 1-phosphate <=> UDP-alpha-D-galactose. UDP-glucose + alpha-D-Galactose 1-phosphate <=> D-Glucose 1-phosphate + UDP-alpha-D-galactose (R00955, EC 2.7.7.12). Catalysed by UDPglucose--hexose-1-phosphate uridylyltransferase: galT (FV113G1_28900).

## Reaction sequence 4
(1) UDP-glucose => UDP-glucuronate. UDP-glucose + H2O + 2 NAD+ <=> UDP-glucuronate + 2 NADH + 2 H+ (R00286, EC 1.1.1.22). Catalysed by UDPglucose 6-dehydrogenase: tuaD (FV113G1_10720).
(2) UDP-glucuronate <=> UDP-D-galacturonate (R01385, EC 5.1.3.6). Catalysed by UDP-glucuronate 4-epimerase: FV113G1_10710.

## Reaction sequence 5 (genes listed for only part of it)
(1) D-Fructose 6-phosphate <=> D-Mannose 6-phosphate. D-Mannose 6-phosphate <=> D-Fructose 6-phosphate (R00772, EC 5.3.1.8). Catalysed by mannose-6-phosphate isomerase: gmuF (FV113G1_08790).
(2) D-Mannose 6-phosphate <=> D-Mannose 1-phosphate. Reaction R01818. No gene is listed for this step.
(3) D-Mannose 1-phosphate <=> GDP-mannose. GTP + D-Mannose 1-phosphate <=> Diphosphate + GDP-mannose (R00885, EC 2.7.7.13). Catalysed by mannose-1-phosphate guanylyltransferase: FV113G1_10260.

## Further reactions
UDP-glucose <=> UDP-alpha-D-galactose (R00291, EC 5.1.3.2). Catalysed by UDP-glucose 4-epimerase: FV113G1_28910, FV113G1_09230.
D-Glucosamine 6-phosphate => D-Fructose 6-phosphate. D-Glucosamine 6-phosphate + H2O <=> D-Fructose 6-phosphate + Ammonia (R00765, EC 3.5.99.6). Catalysed by glucosamine-6-phosphate deaminase: nagB (FV113G1_16640).
UDP-N-acetyl-alpha-D-glucosamine <=> UDP-N-acetyl-D-mannosamine (R00420, EC 5.1.3.14). Catalysed by UDP-N-acetylglucosamine 2-epimerase (non-hydrolysing): wecB (FV113G1_25490), mnaA (FV113G1_10220).
N-Acetyl-D-mannosamine 6-phosphate <=> N-Acetyl-D-glucosamine 6-phosphate. N-Acetyl-D-glucosamine 6-phosphate <=> N-Acetyl-D-mannosamine 6-phosphate (R02087, EC 5.1.3.9). Catalysed by N-acylglucosamine-6-phosphate 2-epimerase: nanE (FV113G1_05840), nanE (FV113G1_02180).
N-Acetyl-D-glucosamine 6-phosphate => D-Glucosamine 6-phosphate. N-Acetyl-D-glucosamine 6-phosphate + H2O <=> D-Glucosamine 6-phosphate + Acetate (R02059, EC 3.5.1.25). Catalysed by N-acetylglucosamine-6-phosphate deacetylase: nagA (FV113G1_09280).
N-Acetyl-D-glucosamine => N-Acetyl-D-glucosamine 6-phosphate. Protein N(pi)-phospho-L-histidine + N-Acetyl-D-glucosamine <=> Protein histidine + N-Acetyl-D-glucosamine 6-phosphate (R05199, EC 2.7.1.193). Catalysed by sugar PTS system EIIA component: FV113G1_13590; N-acetylglucosamine PTS system EIICBA or EIICB component: FV113G1_19120.
N-Acetylmuramate => N-Acetylmuramic acid 6-phosphate. N-Acetylmuramate + Protein N(pi)-phospho-L-histidine <=> N-Acetylmuramic acid 6-phosphate + Protein histidine (R08559, EC 2.7.1.192). Catalysed by sugar PTS system EIIA component: FV113G1_13590.
alpha-D-Glucose 6-phosphate <=> beta-D-Fructose 6-phosphate (R02740, EC 5.3.1.9). Catalysed by glucose-6-phosphate isomerase: pgi (FV113G1_35140).
alpha-D-Glucose 6-phosphate <=> D-Fructose 6-phosphate (R13199, EC 5.3.1.9). Catalysed by glucose-6-phosphate isomerase: pgi.
D-Glucose 1-phosphate <=> ADP-glucose. ATP + D-Glucose 1-phosphate <=> Diphosphate + ADP-glucose (R00948, EC 2.7.7.27). Catalysed by glucose-1-phosphate adenylyltransferase: glgD (FV113G1_07760), glgC (FV113G1_07770).
D-Glucose 1-phosphate <=> CDP-glucose. CTP + D-Glucose 1-phosphate <=> Diphosphate + CDP-glucose (R00956, EC 2.7.7.33). Catalysed by glucose-1-phosphate cytidylyltransferase: rfbF (FV113G1_10300).
D-Mannose => D-Mannose 6-phosphate. Protein N(pi)-phospho-L-histidine + D-Mannose <=> Protein histidine + D-Mannose 6-phosphate (R02630, EC 2.7.1.191). Catalysed by mannose PTS system EIIA component: FV113G1_08500.
D-Fructose => D-Fructose 6-phosphate. ATP + D-Fructose <=> ADP + D-Fructose 6-phosphate (R00760, EC 2.7.1.4). Catalysed by fructokinase: FV113G1_03150.
D-Glucose => alpha-D-Glucose 6-phosphate. Protein N(pi)-phospho-L-histidine + D-Glucose <=> Protein histidine + alpha-D-Glucose 6-phosphate (R02738, EC 2.7.1.199). Catalysed by sugar PTS system EIIA component: FV113G1_13590; maltose/glucose PTS system EIICB component: FV113G1_03950, FV113G1_05210, FV113G1_05830; glucose PTS system EIICBA or EIICB component: FV113G1_16190, FV113G1_29840.

## Other genes on the map
FV113G1_31660: putative N-acetylneuraminate synthase [K01654; EC 2.5.1.56]
nanA (FV113G1_02170): N-acetylneuraminate lyase [K01639; EC 4.1.3.3]
FV113G1_31670: CMP-N-acetylneuraminic acid synthetase [K00983; EC 2.7.7.43]
wecC (FV113G1_25480): UDP-N-acetyl-D-mannosaminuronic acid dehydrogenase [K02472; EC 1.1.1.336]
wbpA (FV113G1_10280): UDP-N-acetyl-D-glucosamine 6-dehydrogenase [K02472; EC 1.1.1.336]
capD (FV113G1_07620): UDP-glucose 4-epimerase [K15894; EC 4.2.1.115]
FV113G1_25410: UDP-N-acetylglucosamine 2-epimerase [K18429; EC 3.2.1.184]
FV113G1_25420: putative N-acetylneuraminate synthase [K18430; EC 2.5.1.101]
FV113G1_25400: CMP-N-acetylneuraminic acid synthetase [K18431; EC 2.7.7.82]
FV113G1_25440: putative aminotransferase [K13010; EC 2.6.1.102]
rfbG (FV113G1_10310): CDP-glucose 4,6-dehydratase [K01709; EC 4.2.1.45]
FV113G1_10290: pyridoxal phosphate-dependent transferase [K12452; EC 1.17.1.1]

This pathway is Amino sugar and nucleotide sugar metabolism - Fusobacterium varium.
KEGG pathway fva00520
Class: Metabolism > Glycan biosynthesis and metabolism

## Modules complete in this genome
UDP-Glc biosynthesis, Glc => UDP-Glc (M00549)
UDP-Gal biosynthesis, Gal => UDP-Gal (M00554)
UDP-GlcNAc biosynthesis, prokaryotes, Fru-6P => UDP-GlcNAc (M00909)
UDP-MurNAc biosynthesis, Fru-6P => UDP-MurNAc (M00995)
UDP-GlcA/GalA biosynthesis, UDP-Glc => UDP-GlcA => UDP-GalA (M00999)
